Organism: Siculibacillus lacustris. Proteins placed by automatic annotation (unreviewed entries).

Member: acyl phosphate:glycerol-3-phosphate acyltransferase (EC 2.3.1.275). Genes: plsY (EYW49_18590, A0A4V2KST2)
  an acyl phosphate + sn-glycerol 3-phosphate = a 1-acyl-sn-glycero-3-phosphate + phosphate [RHEA:34075]
Member: phosphate acyltransferase (EC 2.3.1.274). Genes: plsX (EYW49_05490, A0A4Q9VU70)
  a fatty acyl-[ACP] + phosphate = an acyl phosphate + holo-[ACP] [RHEA:42292]

Pathway: phospholipid metabolism (lipid metabolism) in Siculibacillus lacustris.
